ADP-L-glycero-beta-D-manno-heptose biosynthesis in Pseudoalteromonas arctica

Class: Nucleotide-sugar biosynthesis. Proteins placed by automatic annotation (unreviewed entries).

Sub-pathway: ADP-L-glycero-beta-D-manno-heptose from D-glycero-beta-D-manno-heptose 7-phosphate
Step 1 of 4: D-glycero-beta-D-manno-heptose-7-phosphate kinase (EC 2.7.1.167); D-glycero-beta-D-manno-heptose 1-phosphate adenylyltransferase (EC 2.7.7.70). Genes: hldE (HHO47_10220, A0A7Y0DTA8)
  D-glycero-beta-D-manno-heptose 7-phosphate + ATP = D-glycero-beta-D-manno-heptose 1,7-bisphosphate + ADP + H(+) [RHEA:27473]
  D-glycero-beta-D-manno-heptose 1-phosphate + ATP + H(+) = ADP-D-glycero-beta-D-manno-heptose + diphosphate [RHEA:27465]
